N-acetylneuraminate and N-acetylmannosamine degradation

Organism: Streptococcus pneumoniae D39
Source: SPNE373153Cyc 17.0 (computationally predicted pathway/genome database)

Steps:
1. N-acetylneuraminate => N-acetyl-D-mannosamine + pyruvate (EC 4.1.3.3; ACNEULY-RXN)
   enzyme: N-acetylneuraminate lyase, encoded by SPD_1489, SPD_1163; located in cytoplasm
2. N-acetyl-D-mannosamine + ATP => H+ + N-acetyl-D-mannosamine-6-phosphate + ADP (EC 2.7.1.60; NANK-RXN)
   enzyme: N-acetylmannosamine kinase, encoded by gki (SPD_0580); located in cytoplasm; evidence: computational, PMID 15189570
3. N-acetyl-D-mannosamine-6-phosphate <=> N-acetyl-D-glucosamine-6-phosphate (EC 5.1.3.9; NANE-RXN)
   enzyme: N-acetylmannosamine-6-phosphate 2-epimerase, encoded by nanE-1 (SPD_1497), nanE-2 (SPD_1172); located in cytoplasm

Genes (5): SPD_1489, SPD_1163, gki, nanE-1, nanE-2

Identifier: PWY0-1324
Pathway class: Sugars Degradation; Amines and Polyamines Degradation
Part of: superpathway of N-acetylglucosamine, N-acetylmannosamine and N-acetylneuraminate degradation
Linked pathways: N-acetyl-D-glucosamine-6-phosphate -> N-acetylglucosamine degradation I
Evidence: computational
